Pyridoxine 5'-phosphate biosynthesis in Pardalotus punctatus

Class: Cofactor biosynthesis. Proteins placed by automatic annotation (unreviewed entries).

Sub-pathway: pyridoxine 5'-phosphate from D-erythrose 4-phosphate
Step 3 of 5: phosphoserine transaminase (EC 2.6.1.52). Genes: Psat1 (PARPUN_R06952, A0A7L3IJJ0)
  O-phospho-L-serine + 2-oxoglutarate = 3-phosphooxypyruvate + L-glutamate [RHEA:14329]
